Organism: Parabacteroides distasonis ATCC 8503, genome GCF_000012845.1 (Bacteroidota); 4 of 14 orthologous groups of one pathway present.

- GlnS, Glutamyl-tRNA synthetase (COG0008; EC 6.1.1.17): BDI_RS06935 (WP_008778287.1, 579 aa), BDI_RS11435 (WP_008779982.1, 505 aa)
- HemD, Uroporphyrinogen-III synthase (COG1587; EC 4.2.1.75): BDI_RS15240 (WP_029257164.1, 251 aa)
- HemN, Coproporphyrinogen III oxidase, SAM-dependent (COG0635; EC 1.3.98.3): BDI_RS18830 (WP_009276143.1, 375 aa)
- FldA, Protoporphyrinogen IX dehydrogenase (menaquionone) (COG0716; EC 1.3.5.3): BDI_RS03400 (WP_005857641.1, 167 aa), BDI_RS08995 (WP_009275908.1, 262 aa), BDI_RS10855 (WP_011966743.1, 180 aa)
Not found in this genome: HemA (COG0373), HemL (COG0001), HemB (COG0113), HemC (COG0181), HemE (COG0407), HemF (COG0408), HemY (COG1232), HemJ (COG1981), HemH (COG0276), CysG2 (COG1648)

Pathway or system: Heme biosynthesis.
